citrulline degradation

Organism: Yersinia pestis CO92
Source: YPES214092Cyc 21.5 (computationally predicted pathway/genome database)

Reaction steps:
1. H+ + L-citrulline + phosphate <=> L-ornithine + carbamoyl-phosphate (EC 2.1.3.3; ORNCARBAMTRANSFER-RXN)
   enzyme: ornithine carbamoyltransferase subunit I, encoded by argI (YPO3446)
2. 2 H+ + carbamoyl-phosphate + ADP => ammonium + CO2 + ATP (EC 2.7.2.2; CARBAMATE-KINASE-RXN)
   no enzyme is linked to this step in the database

Genes (1): argF

Identifier: CITRULLINE-DEG-PWY
Pathway class: Other Amino Acids Degradation
Linked pathways: L-citrulline -> L-arginine degradation V (arginine deiminase pathway)
Evidence: computational
